Pentose phosphate pathway in Elizabethkingia meningoseptica

Class: Carbohydrate degradation. Proteins placed by automatic annotation (unreviewed entries).

Sub-pathway: D-glyceraldehyde 3-phosphate and beta-D-fructose 6-phosphate from D-ribose 5-phosphate and D-xylulose 5-phosphate (non-oxidative stage)
Step 2 of 3: transaldolase (EC 2.2.1.2). Genes: tal (BMF97_07885, A0A1V3U228)
  D-sedoheptulose 7-phosphate + D-glyceraldehyde 3-phosphate = D-erythrose 4-phosphate + beta-D-fructose 6-phosphate [RHEA:17053]
